Ligand: col5a1
Organism: Xenopus tropicalis

Receptors in cell-cell communication lists:
1. ddr1: listed by ConnectomeDB2025; inferred from the human pair; PMID 9659900
2. ddr2: listed by ConnectomeDB2025; inferred from the human pair; PMID 9659900
3. itga2: listed by ConnectomeDB2025; inferred from the human pair; PMID 14970208
4. itgb1: listed by ConnectomeDB2025; inferred from the human pair; PMID 14970208
5. sdc3: listed by ConnectomeDB2025; inferred from the human pair; PMID 11751872